Purine nucleoside salvage in Marinitenerispora sediminis

Class: Purine metabolism. Proteins placed by automatic annotation (unreviewed entries).

Member: purine-nucleoside phosphorylase (EC 2.4.2.1). Genes: DEF24_23185 (A0A368SZW7), DEF24_15445 (A0A368T3K7)
  a purine 2'-deoxy-D-ribonucleoside + phosphate = a purine nucleobase + 2-deoxy-alpha-D-ribose 1-phosphate [RHEA:36431]
